L-proline biosynthesis in Comamonas testosteroni

Class: Amino-acid biosynthesis. Proteins placed by automatic annotation (unreviewed entries).

Sub-pathway: L-glutamate 5-semialdehyde from L-glutamate
Step 1 of 2: glutamate 5-kinase (EC 2.7.2.11). Genes: proB (NCTC10698_01075, A0A096H3H9), proB (DZC30_01955, A0A373FQV5)
  L-glutamate + ATP = L-glutamyl 5-phosphate + ADP [RHEA:14877]
Step 2 of 2: glutamate-5-semialdehyde dehydrogenase (EC 1.2.1.41). Genes: proA (DZC30_21175, A0A373F713), proA_1 (NCTC10698_00763, A0A8B4RZ39)
  L-glutamate 5-semialdehyde + phosphate + NADP(+) = L-glutamyl 5-phosphate + NADPH + H(+) [RHEA:19541]

Sub-pathway: L-proline from L-glutamate 5-semialdehyde
Step 1 of 1: pyrroline-5-carboxylate reductase (EC 1.5.1.2). Genes: proC (DZC30_07000, A0A373FNF6)
  L-proline + NAD(+) = (S)-1-pyrroline-5-carboxylate + NADH + 2 H(+) [RHEA:14105]
  L-proline + NADP(+) = (S)-1-pyrroline-5-carboxylate + NADPH + 2 H(+) [RHEA:14109]
Step 1 of 1: pyrroline-5-carboxylate reductase (EC 1.5.1.2). Genes: proC (NCTC10698_04916, A0A8B4SBP6)
  L-proline + NADP(+) = (S)-1-pyrroline-5-carboxylate + NADPH + 2 H(+) [RHEA:14109]
  L-proline + NAD(+) = (S)-1-pyrroline-5-carboxylate + NADH + 2 H(+) [RHEA:14105]
